A KEGG organism pathway
Organism: Planctomyces sp. SH-PL62 (Prokaryotes > Bacteria > Planctomycetota > Planctomyces)
Projected from a reference pathway through KEGG orthologs, so not all of it need apply to this organism.

Interactions and regulation (reference wiring, genes placed by orthology)
  cpxA activates arlR_2.
  arlR_2 induces expression of degP_1 group (degP_1, hhoB, degP_2, mucD_2, mucD_3, mucD_4, htrA_2) and ppiA_2.
  bepF/macA_2/VT85_06945 [acrA] binds bepE_1/mdtB/mdtC.
  The complex of bepF/macA_2/VT85_06945 [acrA] + bepE_1/mdtB/mdtC binds VT85_12020 [tolC]/VT85_20570 [tolC].
  lpxA_1/lpxA_2 activates KDO2-lipid A.

Genes
  cpxA (VT85_11020): Sensor protein CpxA [K07640; EC 2.7.13.3]
  arlR_2 (VT85_11010): Response regulator ArlR [K07662]
  degP_1 (VT85_01045): Periplasmic serine endoprotease DegP precursor [K04771; EC 3.4.21.107]
  hhoB (VT85_03310): Putative serine protease HhoB precursor [K04771; EC 3.4.21.107]
  degP_2 (VT85_12950): Periplasmic serine endoprotease DegP precursor [K04771; EC 3.4.21.107]
  mucD_2 (VT85_18040): putative periplasmic serine endoprotease DegP-like precursor [K04771; EC 3.4.21.107]
  mucD_3 (VT85_18835): putative periplasmic serine endoprotease DegP-like precursor [K04771; EC 3.4.21.107]
  mucD_4 (VT85_24880): putative periplasmic serine endoprotease DegP-like precursor [K04771; EC 3.4.21.107]
  htrA_2 (VT85_25505): Putative serine protease HtrA [K04771; EC 3.4.21.107]
  ppiA_2 (VT85_18540): Peptidyl-prolyl cis-trans isomerase A precursor [K03767; EC 5.2.1.8]
  bepF (VT85_06875): Efflux pump periplasmic linker BepF [K03585]
  VT85_06945: putative efflux pump membrane fusion protein [K03585]
  macA_2 (VT85_08210): Macrolide export protein MacA [K03585]
  bepE_1 (VT85_06870): Efflux pump membrane transporter BepE [K18138]
  mdtB (VT85_06940): Multidrug resistance protein MdtB [K18138]
  mdtC (VT85_08215): Multidrug resistance protein MdtC [K18138]
  VT85_12020: outer membrane channel protein [K12340]
  VT85_20570: Outer membrane efflux protein [K12340]
  lpxA_1 (VT85_19010): Acyl-[acyl-carrier-protein]--UDP-N-acetylglucosamine O-acyltransferase [K00677; EC 2.3.1.129]
  lpxA_2 (VT85_20155): Acyl-[acyl-carrier-protein]--UDP-N-acetylglucosamine O-acyltransferase [K00677; EC 2.3.1.129]

Name of this pathway: Cationic antimicrobial peptide (CAMP) resistance - Planctomyces sp. SH-PL62
KEGG pathway plh01503
Class: Human Diseases > Drug resistance: antimicrobial
